Organism: Sphingobacterium spiritivorum ATCC 33861. Proteins placed by automatic annotation (unreviewed entries).

Sub-pathway: CoA from (R)-pantothenate
Step 1 of 5: pantothenate kinase (EC 2.7.1.33). Genes: coaA (HMPREF0766_13191, D7VQD7)
  (R)-pantothenate + ATP = (R)-4'-phosphopantothenate + ADP + H(+) [RHEA:16373]
Step 3 of 5: phosphopantothenoylcysteine decarboxylase (EC 4.1.1.36); phosphopantothenate--cysteine ligase (CTP) (EC 6.3.2.5). Genes: coaBC (HMPREF0766_11933, D7VLR3)
  N-[(R)-4-phosphopantothenoyl]-L-cysteine + H(+) = (R)-4'-phosphopantetheine + CO2 [RHEA:16793]
  (R)-4'-phosphopantothenate + L-cysteine + CTP = N-[(R)-4-phosphopantothenoyl]-L-cysteine + CMP + diphosphate + H(+) [RHEA:19397]
Step 4 of 5: pantetheine-phosphate adenylyltransferase (EC 2.7.7.3). Genes: coaD (HMPREF0766_14040, D7VST6)
  (R)-4'-phosphopantetheine + ATP + H(+) = 3'-dephospho-CoA + diphosphate [RHEA:19801]
Step 5 of 5: dephospho-CoA kinase (EC 2.7.1.24). Genes: coaE (HMPREF0766_11303, D7VJY4)
  3'-dephospho-CoA + ATP = ADP + CoA + H(+) [RHEA:18245]

Pathway: coenzyme A biosynthesis (cofactor biosynthesis) in Sphingobacterium spiritivorum ATCC 33861.
